Sphingolipid metabolism in Fusarium coffeatum

Class: Lipid metabolism. Proteins placed by automatic annotation (unreviewed entries).

Member: sphingolipid 4-desaturase (EC 1.14.19.17). Genes: FIESC28_03354 (A0A366S5H1)
  an N-acylsphinganine + 2 Fe(II)-[cytochrome b5] + O2 + 2 H(+) = an N-acylsphing-4-enine + 2 Fe(III)-[cytochrome b5] + 2 H2O [RHEA:46544]
Other members. Genes: FIESC28_09829 (A0A366QZ36), FIESC28_06455 (A0A366RKH2), FIESC28_06011 (A0A366RQ08)
